Vesicle trafficking > multi-pathway trafficking regulation > target membrane fusion > SNARE membrane fusion complexes > Qc-type SNARE components > SYP5-group component
Physcomitrium patens, MapMan bin assignment (MapMan store resource 542)

Identifier: 22.5.3.1.4.1
Parent bin: Vesicle trafficking > multi-pathway trafficking regulation > target membrane fusion > SNARE membrane fusion complexes > Qc-type SNARE components

Genes assigned to this bin (2):
- pp3c7_22590v3.1
- pp3c11_4820v3.1
